Peroxisome - Nitrospira defluvii
KEGG pathway nde04146
Organism: Nitrospira defluvii (Prokaryotes > Bacteria > Nitrospirota > Nitrospira)
Genes are placed on KEGG's reference pathway by orthology. The organism may not use every step.
Class: Cellular Processes > Transport and catabolism

Genes
fadD (NIDE3105): Long-chain-fatty-acid--CoA ligase [K01897; EC 6.2.1.3]
NIDE3128: putative 2-succinylbenzoate--CoA ligase [K01897; EC 6.2.1.3]
NIDE1160: Aminotransferase, class V [K00830; EC 2.6.1.44, 2.6.1.45, 2.6.1.51]
idh (NIDE0837): Isocitrate dehydrogenase (NADP(+)) [K00031; EC 1.1.1.42]
mvaB (NIDE3123): Hydroxymethylglutaryl-CoA lyase [K01640; EC 4.1.3.4]
